Entner-Doudoroff pathway in Actibacterium naphthalenivorans

Class: Carbohydrate metabolism. Proteins placed by automatic annotation (unreviewed entries).

Member: phosphogluconate dehydratase (EC 4.2.1.12). Genes: edd (GGR17_001709, A0A840C9Z2)
  6-phospho-D-gluconate = 2-dehydro-3-deoxy-6-phospho-D-gluconate + H2O [RHEA:17277]
